A KEGG organism pathway
Organism: Serratia ficaria (Prokaryotes > Bacteria > Enterobacteria > Serratia)
Derived from the reference map by orthology, which does not show that the pathway is active here.

## Reactions
* 5-Oxopentanoate <=> Glutarate. 5-Oxopentanoate + NAD+ + H2O <=> Glutarate + NADH + H+ (R02401, EC 1.2.1.20). Catalysed by succinate-semialdehyde dehydrogenase / glutarate-semialdehyde dehydrogenase: gabD_1 (SAMEA4384070_2508), gabD_2 (SAMEA4384070_2589), gabD_3 (SAMEA4384070_3142), gabD_4 (SAMEA4384070_4271).
* Crotonoyl-CoA => (S)-3-Hydroxybutanoyl-CoA. (S)-3-Hydroxybutanoyl-CoA <=> Crotonoyl-CoA + H2O (R03026, EC 4.2.1.17). Catalysed by enoyl-CoA hydratase: echA8_1 (SAMEA4384070_3127); 3-hydroxyacyl-CoA dehydrogenase / enoyl-CoA hydratase / 3-hydroxybutyryl-CoA epimerase: fadJ (SAMEA4384070_3495); 3-hydroxyacyl-CoA dehydrogenase / enoyl-CoA hydratase / 3-hydroxybutyryl-CoA epimerase / enoyl-CoA isomerase: fadB (SAMEA4384070_0235).
* (S)-3-Hydroxybutanoyl-CoA <=> Acetoacetyl-CoA. (S)-3-Hydroxybutanoyl-CoA + NAD+ <=> Acetoacetyl-CoA + NADH + H+ (R01975, EC 1.1.1.35). Catalysed by 3-hydroxyacyl-CoA dehydrogenase / enoyl-CoA hydratase / 3-hydroxybutyryl-CoA epimerase: fadJ; 3-hydroxyacyl-CoA dehydrogenase / enoyl-CoA hydratase / 3-hydroxybutyryl-CoA epimerase / enoyl-CoA isomerase: fadB.
* Acetoacetyl-CoA => Acetyl-CoA. 2 Acetyl-CoA <=> CoA + Acetoacetyl-CoA (R00238, EC 2.3.1.9). Catalysed by acetyl-CoA C-acetyltransferase: thlA (SAMEA4384070_0617).
* L-Lysine <=> D-Lysine (R00460, EC 5.1.1.10). Catalysed by amino-acid racemase: ygeA (SAMEA4384070_3541).
* Delta1-Piperideine-2-carboxylate => L-Pipecolate. L-Pipecolate + NADP+ <=> Delta1-Piperideine-2-carboxylate + NADPH + H+ (R02203, EC 1.5.1.21). Catalysed by delta1-piperideine-2-carboxylate reductase: ybiC_1 (SAMEA4384070_1859).
* 2-Oxoadipate => (R)-2-Hydroxyglutarate. 2-Oxoadipate + Oxygen <=> (R)-2-Hydroxyglutarate + CO2 (R13011, EC 1.13.11.93). Catalysed by 2-oxoadipate dioxygenase/decarboxylase: SAMEA4384070_1753.
* (R)-2-Hydroxyglutarate <=> 2-Oxoglutarate (R13036, EC 1.1.-.-). Catalysed by (R)-2-hydroxyglutarate dehydrogenase: SAMEA4384070_2235.
* [Dihydrolipoyllysine-residue succinyltransferase] S-glutaryldihydrolipoyllysine => Glutaryl-CoA. Glutaryl-CoA + Enzyme N6-(dihydrolipoyl)lysine <=> CoA + [Dihydrolipoyllysine-residue succinyltransferase] S-glutaryldihydrolipoyllysine (R02571, EC 2.3.1.61). Catalysed by 2-oxoglutarate dehydrogenase E2 component (dihydrolipoamide succinyltransferase): sucB (SAMEA4384070_1318).
* Enzyme N6-(dihydrolipoyl)lysine => Enzyme N6-(lipoyl)lysine. Enzyme N6-(dihydrolipoyl)lysine + NAD+ <=> Enzyme N6-(lipoyl)lysine + NADH + H+ (R07618, EC 1.8.1.4). Catalysed by dihydrolipoyl dehydrogenase: lpd (SAMEA4384070_4711), lpdA (SAMEA4384070_4125).
* L-Lysine => Cadaverine. L-Lysine <=> Cadaverine + CO2 (R00462, EC 4.1.1.18). Catalysed by lysine decarboxylase: ldcC (SAMEA4384070_3887).
* 5-Aminopentanal => 5-Aminopentanoate. 5-Aminopentanal + NAD+ + H2O <=> 5-Aminopentanoate + NADH + H+ (R12215, EC 1.2.1.19). Catalysed by aminobutyraldehyde dehydrogenase: prr_1 (SAMEA4384070_3752), prr_2 (SAMEA4384070_3757).

Name of this pathway: Lysine degradation - Serratia ficaria
KEGG pathway sfj00310
Class: Metabolism > Amino acid metabolism
